One subsystem of EMBL GEMs Kosmotoga olearia TBF 19 5 1, a genome-scale metabolic model of Kosmotoga olearia TBF 19 5 1: 25 reactions and 5 genes.
The model file names no subsystems; reactions are grouped by the subsystem or pathway that their identifiers have in BiGG, VMH, KEGG or MetaCyc, so a group may be only a fragment of its pathway.

1. Calcium / sodium antiporter (1:1)
   Calcium [cytosol] + Sodium [periplasm] ⇌ Sodium [cytosol] + Calcium [periplasm]
   Genes: WP_041288747.1

2. Copper transport in via permease (no H+)
   Cu2+ [periplasm] → Cu2+ [cytosol]
   Genes: WP_012744532.1

3. Fe-enterobactin transport via ABC system (periplasm), EC 3.6.3.34
   ATP [cytosol] + H2O [cytosol] + Fe-enterobactin [periplasm] → ADP [cytosol] + Fe-enterobactin [cytosol] + H+ [cytosol] + Phosphate [cytosol]

4. Fe-enterobactin reduction (Fe(III)-unloading)
   Flavin adenine dinucleotide reduced + 2 Fe-enterobactin → 2 Enterochelin + Flavin adenine dinucleotide oxidized + 2 Fe2+ + 2 H+  (cytosol)

5. Enterochelin transport (secretion periplasm)
   Enterochelin [periplasm] + H+ [periplasm] → H+ [cytosol] + Enterochelin [extracellular space]

6. Hydrogen sulfide oxidation
   Hydrogen sulfide + 2 O2 → 2 H+ + Sulfate  (cytosol)

7. Magnesium (Mg+2) transport in/out via proton antiport (periplasm)
   2 H+ [cytosol] + Magnesium [periplasm] ⇌ Magnesium [cytosol] + 2 H+ [periplasm]

8. Magnesium (Mg+2) ABC transporter (ubtake, periplasm), EC 3.6.3.2
   ATP [cytosol] + H2O [cytosol] + Magnesium [periplasm] → ADP [cytosol] + H+ [cytosol] + Magnesium [cytosol] + Phosphate [cytosol]
   Genes: WP_012744878.1

9. Nitrious oxide transport (diffusion)
   Nitrous oxide [periplasm] ⇌ Nitrous oxide [cytosol]
   Genes: none (spontaneous)

10. Ammonia reversible transport (periplasm)
   Ammonium [periplasm] ⇌ Ammonium [cytosol]
   Genes: none (spontaneous)

11. Salmochelin S4 Fe III transport via ABC system periplasm
   ATP [cytosol] + H2O [cytosol] + Salmochelin-S4-Fe-III [periplasm] → ADP [cytosol] + H+ [cytosol] + Phosphate [cytosol] + Salmochelin-S4-Fe-III [cytosol]

12. Salmochelin S4 Fe III reduction Fe III unloading
   Flavin adenine dinucleotide reduced + 2 Salmochelin-S4-Fe-III → Flavin adenine dinucleotide oxidized + 2 Fe2+ + 2 H+ + 2 Salmochelin-S4  (cytosol)

13. Salmochelin S4 transport secretion periplasm
   H+ [periplasm] + Salmochelin-S4 [periplasm] → H+ [cytosol] + Salmochelin-S4 [extracellular space]

14. Cadmium (Cd+2) transport out via proton antiport (periplasm)
   Cadmium [cytosol] + H+ [periplasm] → H+ [cytosol] + Cadmium [periplasm]
   Genes: WP_012744936.1

15. Cadmium (+2) transport in via permease (no H+)
   Cadmium [periplasm] → Cadmium [cytosol]
   Genes: WP_012744532.1

16. Cobalt (Co+2) transport out via proton antiport (periplasm)
   Co2+ [cytosol] + H+ [periplasm] → H+ [cytosol] + Co2+ [periplasm]
   Genes: WP_012744936.1

17. Cobalt transport in via permease (no H+)
   Co2+ [periplasm] → Co2+ [cytosol]
   Genes: WP_012744532.1

18. Potassium transport in via proton symport (periplasm)
   H+ [periplasm] + Potassium [periplasm] → H+ [cytosol] + Potassium [cytosol]
   Genes: WP_012744646.1

19. Potassium transport out via proton antiport (periplasm)
   Potassium [cytosol] + H+ [periplasm] → H+ [cytosol] + Potassium [periplasm]

20. Manganese (Mn+2) transport out via proton antiport (periplasm)
   Mn2+ [cytosol] + H+ [periplasm] → H+ [cytosol] + Mn2+ [periplasm]
   Genes: WP_012744936.1

21. Manganese transport in via permease (no H+)
   Mn2+ [periplasm] → Mn2+ [cytosol]
   Genes: WP_012744532.1

22. Nickle (Ni+2) transport out via proton antiport (periplasm)
   Nickel [cytosol] + H+ [periplasm] → H+ [cytosol] + Nickel [periplasm]
   Genes: WP_012744936.1

23. Nickel (+2) transport in via permease (no H+)
   Nickel [periplasm] → Nickel [cytosol]

24. Zinc (Zn+2) transport out via proton antiport (periplasm)
   Zinc [cytosol] + H+ [periplasm] → H+ [cytosol] + Zinc [periplasm]
   Genes: WP_012744936.1

25. Zinc transport in via permease (no H+)
   Zinc [periplasm] → Zinc [cytosol]
   Genes: WP_012744532.1

Subsystem: Inorganic Ion Transport and Metabolism